A KEGG organism pathway
Organism: Candidatus Mycobacterium wuenschmannii (Prokaryotes > Bacteria > Actinomycetota > Mycobacterium)
Genes are placed on KEGG's reference pathway by orthology. The organism may not use every step.

[Reaction sequence 1]
1. UDP => dUDP. dUDP + Thioredoxin disulfide + H2O <=> Thioredoxin + UDP (R02018, EC 1.17.4.1). Catalysed by ribonucleoside-diphosphate reductase alpha chain: nrdE (PT015_00925); ribonucleoside-diphosphate reductase beta chain: nrdF (PT015_00960), PT015_19555.
2. dUDP <=> dUTP. ATP + dUDP <=> ADP + dUTP (R02331, EC 2.7.4.6). Catalysed by nucleoside-diphosphate kinase: ndk (PT015_08640).
3. dUTP => dUMP. dUTP + H2O <=> dUMP + Diphosphate (R02100, EC 3.6.1.23). Catalysed by dUTP diphosphatase: dut (PT015_02750).
4. dUMP => dTMP. dUMP + 5,10-Methylenetetrahydrofolate <=> Dihydrofolate + dTMP (R02101, EC 2.1.1.45). Catalysed by thymidylate synthase: PT015_02395. Alternatively: 5,10-Methylenetetrahydrofolate + dUMP + NADPH + H+ <=> Tetrahydrofolate + dTMP + NADP+ (R06613, EC 2.1.1.148). Catalysed by thymidylate synthase (FAD): thyX (PT015_02440).
5. dTMP => dTDP. ATP + dTMP <=> ADP + dTDP (R02094, EC 2.7.4.9). Catalysed by dTMP kinase: PT015_23905.
6. dTDP <=> dTTP. ATP + dTDP <=> ADP + dTTP (R02093, EC 2.7.4.6). Catalysed by nucleoside-diphosphate kinase: ndk.

[Reaction sequence 2]
1. UMP <=> UDP. ATP + UMP <=> ADP + UDP (R00158, EC 2.7.4.22). Catalysed by uridylate kinase: pyrH (PT015_01920).
2. UDP <=> UTP. ATP + UDP <=> ADP + UTP (R00156, EC 2.7.4.6). Catalysed by nucleoside-diphosphate kinase: ndk.
3. UTP => CTP. ATP + UTP + Ammonia <=> ADP + Orthophosphate + CTP (R00571, EC 6.3.4.2). Catalysed by CTP synthase: PT015_05130. Alternatively: ATP + UTP + L-Glutamine + H2O <=> ADP + Orthophosphate + CTP + L-Glutamate (R00573, EC 6.3.4.2). Catalysed by CTP synthase: PT015_05130.
4. CTP <=> CDP. ATP + CDP <=> ADP + CTP (R00570, EC 2.7.4.6). Catalysed by nucleoside-diphosphate kinase: ndk.

[Reaction sequence 3]
1. ADP => dADP. dADP + Thioredoxin disulfide + H2O <=> Thioredoxin + ADP (R02017, EC 1.17.4.1). Catalysed by ribonucleoside-diphosphate reductase alpha chain: nrdE; ribonucleoside-diphosphate reductase beta chain: nrdF, PT015_19555.
2. dADP => dATP. ATP + dADP <=> ADP + dATP (R01137, EC 2.7.4.6). Catalysed by nucleoside-diphosphate kinase: ndk.
3. New starting compound: GDP => dGDP. dGDP + Thioredoxin disulfide + H2O <=> GDP + Thioredoxin (R02019, EC 1.17.4.1). Catalysed by ribonucleoside-diphosphate reductase alpha chain: nrdE; ribonucleoside-diphosphate reductase beta chain: nrdF, PT015_19555.
4. dGDP => dGTP. ATP + dGDP <=> ADP + dGTP (R01857, EC 2.7.4.6). Catalysed by nucleoside-diphosphate kinase: ndk.
5. New starting compound: CDP => dCDP. dCDP + Thioredoxin disulfide + H2O <=> Thioredoxin + CDP (R02024, EC 1.17.4.1). Catalysed by ribonucleoside-diphosphate reductase alpha chain: nrdE; ribonucleoside-diphosphate reductase beta chain: nrdF, PT015_19555.
6. dCDP <=> dCTP. ATP + dCDP <=> ADP + dCTP (R02326, EC 2.7.4.6). Catalysed by nucleoside-diphosphate kinase: ndk.
7. New starting compound: UDP => dUDP. Reaction R02018 (nrdE, nrdF, PT015_19555), as in step 1 of reaction sequence 1.
8. dUDP <=> dUTP. Reaction R02331 (ndk), as in step 2 of reaction sequence 1.

[Reaction sequence 4]
1. L-Glutamine => Carbamoyl phosphate. 2 ATP + L-Glutamine + HCO3- + H2O <=> 2 ADP + Orthophosphate + L-Glutamate + Carbamoyl phosphate (R00575, EC 6.3.5.5). Catalysed by carbamoyl-phosphate synthase large subunit: carB (PT015_03650); carbamoyl-phosphate synthase small subunit: carA (PT015_03645).
2. Carbamoyl phosphate => N-Carbamoyl-L-aspartate. Carbamoyl phosphate + L-Aspartate <=> Orthophosphate + N-Carbamoyl-L-aspartate (R01397, EC 2.1.3.2). Catalysed by aspartate carbamoyltransferase catalytic subunit: PT015_03630.
3. N-Carbamoyl-L-aspartate <=> (S)-Dihydroorotate. (S)-Dihydroorotate + H2O <=> N-Carbamoyl-L-aspartate (R01993, EC 3.5.2.3). Catalysed by dihydroorotase: PT015_03635.
4. (S)-Dihydroorotate <=> Orotate. (S)-Dihydroorotate + Quinone <=> Orotate + Hydroquinone (R01868, EC 1.3.5.2). Catalysed by dihydroorotate dehydrogenase: PT015_06835.
5. Orotate + 5-Phospho-alpha-D-ribose 1-diphosphate <=> Orotidine 5'-phosphate. Orotidine 5'-phosphate + Diphosphate <=> Orotate + 5-Phospho-alpha-D-ribose 1-diphosphate (R01870, EC 2.4.2.10). Catalysed by orotate phosphoribosyltransferase: pyrE (PT015_20255).
6. Orotidine 5'-phosphate => UMP. Orotidine 5'-phosphate <=> UMP + CO2 (R00965, EC 4.1.1.23). Catalysed by orotidine-5'-phosphate decarboxylase: pyrF (PT015_03655).

[Further reactions]
- Uracil => UMP. UMP + Diphosphate <=> Uracil + 5-Phospho-alpha-D-ribose 1-diphosphate (R00966, EC 2.4.2.9). Catalysed by uracil phosphoribosyltransferase: upp (PT015_23535); pyrimidine operon attenuation protein / uracil phosphoribosyltransferase: pyrR (PT015_03625).
- dUMP => dUDP. ATP + dUMP <=> ADP + dUDP (R02098, EC 2.7.4.9). Catalysed by dTMP kinase: PT015_23905.
- Deoxyuridine <=> Uracil. Deoxyuridine + Orthophosphate <=> Uracil + 2-Deoxy-D-ribose 1-phosphate (R02484, EC 2.4.2.4). Catalysed by thymidine phosphorylase: PT015_23490.
- Thymidine <=> Thymine + 2-Deoxy-D-ribose 1-phosphate. Thymidine + Orthophosphate <=> Thymine + 2-Deoxy-D-ribose 1-phosphate (R01570, EC 2.4.2.4). Catalysed by thymidine phosphorylase: PT015_23490.
- dTTP => dTMP. dTTP + H2O <=> dTMP + Diphosphate (R11323, EC 3.6.1.9, 3.6.1.-). Catalysed by nucleoside triphosphate diphosphatase: PT015_12130; nucleoside triphosphate pyrophosphatase: PT015_23670.
- UTP => UMP. UTP + H2O <=> UMP + Diphosphate (R00662, EC 3.6.1.9, 3.6.1.-). Catalysed by nucleoside triphosphate diphosphatase: PT015_12130; nucleoside triphosphate pyrophosphatase: PT015_23670.
- CTP => CMP. CTP + H2O <=> CMP + Diphosphate (R00515, EC 3.6.1.9, 3.6.1.-). Catalysed by nucleoside triphosphate diphosphatase: PT015_12130; nucleoside triphosphate pyrophosphatase: PT015_23670.
- CMP <=> CDP. ATP + CMP <=> ADP + CDP (R00512, EC 2.7.4.25). Catalysed by CMP/dCMP kinase: cmk (PT015_05170).
- dCMP <=> dCDP. ATP + dCMP <=> ADP + dCDP (R01665, EC 2.7.4.25). Catalysed by CMP/dCMP kinase: cmk.
- 2'-Deoxy-5-hydroxymethylcytidine-5'-diphosphate => 2'-Deoxy-5-hydroxymethylcytidine-5'-triphosphate. 2'-Deoxy-5-hydroxymethylcytidine-5'-diphosphate + ATP <=> 2'-Deoxy-5-hydroxymethylcytidine-5'-triphosphate + ADP (R00139, EC 2.7.4.6). Catalysed by nucleoside-diphosphate kinase: ndk.
- Deoxycytidine => Deoxyuridine. Deoxycytidine + H2O <=> Deoxyuridine + Ammonia (R02485, EC 3.5.4.5). Catalysed by cytidine deaminase: PT015_23485.
- dCTP => dUTP. dCTP + H2O <=> dUTP + Ammonia (R02325, EC 3.5.4.13). Catalysed by dCTP deaminase: dcd (PT015_20060).
- Cytidine => Uridine. Cytidine + H2O <=> Uridine + Ammonia (R01878, EC 3.5.4.5). Catalysed by cytidine deaminase: PT015_23485.

The pathway described above: Pyrimidine metabolism - Candidatus Mycobacterium wuenschmannii
KEGG pathway mwu00240
Class: Metabolism > Nucleotide metabolism

[Modules complete in this genome]
- Pyrimidine ribonucleotide biosynthesis, UMP => UDP/UTP,CDP/CTP (M00052)
- Deoxyribonucleotide biosynthesis, ADP/GDP/CDP/UDP => dATP/dGTP/dCTP/dUTP (M00053)
- Pyrimidine deoxyribonucleotide biosynthesis, UDP => dTTP (M00938)
